Organism: Mycoplasmopsis bovirhinis. Proteins placed by automatic annotation (unreviewed entries).

Sub-pathway: nicotinate D-ribonucleotide from nicotinate
Step 1 of 1: nicotinate phosphoribosyltransferase (EC 6.3.4.21); nicotinate-nucleotide diphosphorylase (carboxylating) (EC 2.4.2.19). Genes: pncB (NCTC10118_00282, A0A224AS97)
  5-phospho-alpha-D-ribose 1-diphosphate + nicotinate + ATP + H2O = nicotinate beta-D-ribonucleotide + ADP + phosphate + diphosphate [RHEA:36163]
  nicotinate beta-D-ribonucleotide + CO2 + diphosphate = quinolinate + 5-phospho-alpha-D-ribose 1-diphosphate + 2 H(+) [RHEA:12733]

Sub-pathway: deamido-NAD(+) from nicotinate D-ribonucleotide
Step 1 of 1: nicotinate-nucleotide adenylyltransferase (EC 2.7.7.18); bis(5'-nucleosyl)-tetraphosphatase (symmetrical) (EC 3.6.1.41). Genes: coaD_1 (NCTC10118_00241, A0A224ASC2)
  nicotinate beta-D-ribonucleotide + ATP + H(+) = deamido-NAD(+) + diphosphate [RHEA:22860]
  P(1),P(4)-bis(5'-adenosyl) tetraphosphate + H2O = 2 ADP + 2 H(+) [RHEA:24252]

Sub-pathway: NAD(+) from deamido-NAD(+) (ammonia route)
Step 1 of 1: NAD(+) synthase (EC 6.3.1.5). Genes: nadE (NCTC10118_00733, A0A449AFE5)
  deamido-NAD(+) + NH4(+) + ATP = AMP + diphosphate + NAD(+) + H(+) [RHEA:21188]

Pathway: NAD(+) biosynthesis (cofactor biosynthesis) in Mycoplasmopsis bovirhinis.
